Protoporphyrin-IX biosynthesis in Natronomonas moolapensis 8.8.11

Class: Porphyrin-containing compound metabolism. Proteins placed by automatic annotation (unreviewed entries).

Sub-pathway: 5-aminolevulinate from L-glutamyl-tRNA(Glu)
Step 1 of 2: glutamyl-tRNA reductase (EC 1.2.1.70). Genes: hemA (Nmlp_3270, M1XLB2)
  (S)-4-amino-5-oxopentanoate + tRNA(Glu) + NADP(+) = L-glutamyl-tRNA(Glu) + NADPH + H(+) [RHEA:12344]
Step 2 of 2: glutamate-1-semialdehyde 2,1-aminomutase (EC 5.4.3.8). Genes: hemL (Nmlp_3916, M1XU66)
  (S)-4-amino-5-oxopentanoate = 5-aminolevulinate [RHEA:14265]

Sub-pathway: coproporphyrinogen-III from 5-aminolevulinate
Step 1 of 4: porphobilinogen synthase (EC 4.2.1.24). Genes: hemB (Nmlp_3919, M1XU33)
  2 5-aminolevulinate = porphobilinogen + 2 H2O + H(+) [RHEA:24064]
